Pathway: Flagellar assembly - Mycolicibacterium rhodesiae
KEGG pathway mrh02040
Organism: Mycolicibacterium rhodesiae (Prokaryotes > Bacteria > Actinomycetota > Mycolicibacterium)
Derived from the reference map by orthology, which does not show that the pathway is active here.
Class: Cellular Processes > Cell motility

Genes
  MycrhN_2025: amine acid ABC transporter, permease protein, 3-TM region, His/Glu/Gln/Arg/opine family [K02424]
  MycrhN_5564: RNA polymerase sigma factor, sigma-70 family [K03086]
